Organism: Panicum miliaceum. Proteins placed by automatic annotation (unreviewed entries).

Member: glycine hydroxymethyltransferase (EC 2.1.2.1). Genes: C2845_PM18G06330 (A0A3L6PJY9), C2845_PM17G07750 (A0A3L6Q2U2), C2845_PM08G11210 (A0A3L6QZN2), C2845_PM06G27240 (A0A3L6R8E7), C2845_PM13G14850 (A0A3L6RJD9), C2845_PM02G04700 (A0A3L6S9U9), C2845_PM07G30210 (A0A3L6SM66), C2845_PM07G07820 (A0A3L6SM67), C2845_PM05G19810 (A0A3L6SZE7), C2845_PM01G28800 (A0A3L6TSD3)
  (6R)-5,10-methylene-5,6,7,8-tetrahydrofolate + glycine + H2O = (6S)-5,6,7,8-tetrahydrofolate + L-serine [RHEA:15481]
Member: methylenetetrahydrofolate reductase (NADH) (EC 1.5.1.54); methylenetetrahydrofolate reductase [NAD(P)H] (EC 1.5.1.20). Genes: C2845_PM02G43680 (A0A3L6S883), C2845_PM01G22260 (A0A3L6TKV2)
  (6S)-5-methyl-5,6,7,8-tetrahydrofolate + NAD(+) = (6R)-5,10-methylene-5,6,7,8-tetrahydrofolate + NADH + H(+) [RHEA:19821]
Other members. Genes: C2845_PM04G17510 (A0A3L6QTE1), C2845_PM03G36330 (A0A3L6T9A2)

Pathway: tetrahydrofolate interconversion (one-carbon metabolism) in Panicum miliaceum.
